Propanoate metabolism - Dickeya zeae
KEGG pathway dzc00640
Organism: Dickeya zeae (Prokaryotes > Bacteria > Enterobacteria > Dickeya)
Projected from a reference pathway through KEGG orthologs, so not all of it need apply to this organism.
Only part of this genome's gene assignments is listed here.
Class: Metabolism > Carbohydrate metabolism

[Reactions]
  Propenoyl-CoA <=> 3-Hydroxypropionyl-CoA. 3-Hydroxypropionyl-CoA <=> Propenoyl-CoA + H2O (R03045, EC 4.2.1.17). Catalysed by 3-hydroxyacyl-CoA dehydrogenase / enoyl-CoA hydratase / 3-hydroxybutyryl-CoA epimerase: fadJ (W909_13690); 3-hydroxyacyl-CoA dehydrogenase / enoyl-CoA hydratase / 3-hydroxybutyryl-CoA epimerase / enoyl-CoA isomerase: fadB (W909_00985).
  (Z)-But-2-ene-1,2,3-tricarboxylate <=> (2S,3R)-3-Hydroxybutane-1,2,3-tricarboxylate. (2S,3R)-3-Hydroxybutane-1,2,3-tricarboxylate <=> (Z)-But-2-ene-1,2,3-tricarboxylate + H2O (R04425, EC 4.2.1.99). Catalysed by aconitate hydratase 2 / 2-methylisocitrate dehydratase: W909_07525, W909_16795.
  (2S,3R)-3-Hydroxybutane-1,2,3-tricarboxylate <=> Succinate. (2S,3R)-3-Hydroxybutane-1,2,3-tricarboxylate <=> Pyruvate + Succinate (R00409, EC 4.1.3.30). Catalysed by isocitrate/methylisocitrate lyase: W909_17940.
  Propanoyl-CoA <=> Propionyladenylate. Propionyladenylate + CoA <=> AMP + Propanoyl-CoA (R00926, EC 6.2.1.1). Catalysed by acetyl-CoA synthetase: W909_03610.
  Propionyladenylate <=> Propanoate. ATP + Propanoate <=> Diphosphate + Propionyladenylate (R01354, EC 6.2.1.1). Catalysed by acetyl-CoA synthetase: W909_03610.
  Propanoyl phosphate <=> Propanoyl-CoA. Propanoyl-CoA + Orthophosphate <=> Propanoyl phosphate + CoA (R00921, EC 2.3.1.8). Catalysed by phosphate acetyltransferase: W909_13460.
  Enzyme N6-(dihydrolipoyl)lysine => Enzyme N6-(lipoyl)lysine. Enzyme N6-(dihydrolipoyl)lysine + NAD+ <=> Enzyme N6-(lipoyl)lysine + NADH + H+ (R07618, EC 1.8.1.4). Catalysed by dihydrolipoyl dehydrogenase: W909_16810.
  Propanoate <=> Propanoyl phosphate. ATP + Propanoate <=> ADP + Propanoyl phosphate (R01353, EC 2.7.2.1). Catalysed by acetate kinase: W909_13455.
  beta-Alanine <=> 3-Oxopropanoate. beta-Alanine + 2-Oxoglutarate <=> 3-Oxopropanoate + L-Glutamate (R00908, EC 2.6.1.19). Catalysed by 4-aminobutyrate aminotransferase: W909_10875.
  Acetyl-CoA => Malonyl-CoA. ATP + Acetyl-CoA + HCO3- <=> ADP + Orthophosphate + Malonyl-CoA (R00742, EC 6.4.1.2). Catalysed by acetyl-CoA carboxylase, biotin carboxylase subunit: W909_07970; acetyl-CoA carboxylase carboxyl transferase subunit beta: W909_13530.
  Succinate <=> Succinyl-CoA. ATP + Succinate + CoA <=> ADP + Orthophosphate + Succinyl-CoA (R00405, EC 6.2.1.5). Catalysed by succinyl-CoA synthetase alpha subunit: W909_06040; succinyl-CoA synthetase beta subunit: sucC (W909_06035).
  Glycerone phosphate => Methylglyoxal. Glycerone phosphate <=> Methylglyoxal + Orthophosphate (R01016, EC 4.2.3.3). Catalysed by methylglyoxal synthase: mgsA (W909_14365).
  Methylglyoxal => Hydroxyacetone. Methylglyoxal + NADPH + H+ <=> Hydroxyacetone + NADP+ (R02528, EC 1.1.1.-). Catalysed by NADP-dependent alcohol dehydrogenase: W909_01745.
